Pathway: Pentose phosphate pathway - Thiothrix subterranea
KEGG pathway tsb00030
Organism: Thiothrix subterranea (Prokaryotes > Bacteria > other Gammaproteobacteria > Thiothrix)
Projected from a reference pathway through KEGG orthologs, so not all of it need apply to this organism.
Class: Metabolism > Carbohydrate metabolism

The pentose phosphate pathway is a process of glucose turnover that produces NADPH as reducing equivalents and pentoses as essential parts of nucleotides. There are two different phases in the pathway. One is irreversible oxidative phase in which glucose-6P is converted to ribulose-5P by oxidative decarboxylation, and NADPH is generated. The other is reversible non-oxidative phase in which phosphorylated sugars are interconverted to generate xylulose-5P, ribulose-5P, and ribose-5P. Phosphoribosyl pyrophosphate (PRPP) formed from ribose-5P is an activated compound used in the biosynthesis of histidine and purine/pyrimidine nucleotides. This pathway map also shows the Entner-Doudoroff pathway where 6-P-gluconate is dehydrated and then cleaved into pyruvate and glyceraldehyde-3P.

Pentose phosphate pathway (Pentose phosphate cycle) (module M00004, complete in this genome)
1. beta-D-Glucose 6-phosphate => D-Glucono-1,5-lactone 6-phosphate. beta-D-Glucose 6-phosphate + NADP+ <=> D-Glucono-1,5-lactone 6-phosphate + NADPH + H+ (R02736, EC 1.1.1.363, 1.1.1.49). Catalysed by glucose-6-phosphate 1-dehydrogenase: HMY34_18860. Alternatively: beta-D-Glucose 6-phosphate + NAD+ <=> D-Glucono-1,5-lactone 6-phosphate + NADH + H+ (R10907, EC 1.1.1.363). Catalysed by glucose-6-phosphate 1-dehydrogenase: HMY34_18860.
2. D-Glucono-1,5-lactone 6-phosphate => 6-Phospho-D-gluconate. D-Glucono-1,5-lactone 6-phosphate + H2O <=> 6-Phospho-D-gluconate (R02035, EC 3.1.1.31). Catalysed by 6-phosphogluconolactonase: pgl (HMY34_18865).
3. 6-Phospho-D-gluconate => D-Ribulose 5-phosphate. 6-Phospho-D-gluconate + NADP+ <=> D-Ribulose 5-phosphate + CO2 + NADPH + H+ (R01528, EC 1.1.1.44). Catalysed by 6-phosphogluconate dehydrogenase: gnd (HMY34_18855). Alternatively: 6-Phospho-D-gluconate + NAD+ <=> D-Ribulose 5-phosphate + CO2 + NADH + H+ (R10221, EC 1.1.1.343). Catalysed by 6-phosphogluconate dehydrogenase: gnd.
4. D-Ribulose 5-phosphate <=> D-Xylulose 5-phosphate (R01529, EC 5.1.3.1). Catalysed by ribulose-phosphate 3-epimerase: rpe (HMY34_17195).
5. From the product of step 3: D-Ribulose 5-phosphate <=> D-Ribose 5-phosphate. D-Ribose 5-phosphate <=> D-Ribulose 5-phosphate (R01056, EC 5.3.1.6). Catalysed by ribose 5-phosphate isomerase A: rpiA (HMY34_06995).
6. D-Ribose 5-phosphate + D-Xylulose 5-phosphate <=> Sedoheptulose 7-phosphate + D-Glyceraldehyde 3-phosphate. Sedoheptulose 7-phosphate + D-Glyceraldehyde 3-phosphate <=> D-Ribose 5-phosphate + D-Xylulose 5-phosphate (R01641, EC 2.2.1.1). Catalysed by transketolase: tkt (HMY34_11315).
7. Sedoheptulose 7-phosphate + D-Glyceraldehyde 3-phosphate <=> D-Erythrose 4-phosphate + D-Fructose 6-phosphate (R08575, EC 2.2.1.2). Catalysed by transaldolase: tal (HMY34_00345).
8. D-Erythrose 4-phosphate + D-Xylulose 5-phosphate <=> D-Fructose 6-phosphate + D-Glyceraldehyde 3-phosphate. D-Fructose 6-phosphate + D-Glyceraldehyde 3-phosphate <=> D-Erythrose 4-phosphate + D-Xylulose 5-phosphate (R01067, EC 2.2.1.1). Catalysed by transketolase: tkt.
9. D-Fructose 6-phosphate <=> alpha-D-Glucose 6-phosphate. alpha-D-Glucose 6-phosphate <=> D-Fructose 6-phosphate (R13199, EC 5.3.1.9). Catalysed by glucose-6-phosphate isomerase: pgi (HMY34_09405).
10. alpha-D-Glucose 6-phosphate <=> beta-D-Glucose 6-phosphate (R02739, EC 5.3.1.9). Catalysed by glucose-6-phosphate isomerase: pgi.

Entner-Doudoroff pathway, glucose-6P => glyceraldehyde-3P + pyruvate (module M00008, complete in this genome)
1. beta-D-Glucose 6-phosphate => D-Glucono-1,5-lactone 6-phosphate. Reaction R02736 (HMY34_18860), as in step 1 of module M00004.
2. D-Glucono-1,5-lactone 6-phosphate => 6-Phospho-D-gluconate. Reaction R02035 (pgl), as in step 2 of module M00004.
3. 6-Phospho-D-gluconate => 2-Dehydro-3-deoxy-6-phospho-D-gluconate. 6-Phospho-D-gluconate <=> 2-Dehydro-3-deoxy-6-phospho-D-gluconate + H2O (R02036, EC 4.2.1.12). Catalysed by phosphogluconate dehydratase: HMY34_19285.
4. 2-Dehydro-3-deoxy-6-phospho-D-gluconate <=> D-Glyceraldehyde 3-phosphate + Pyruvate (R05605, EC 4.1.2.14). Catalysed by 2-dehydro-3-deoxyphosphogluconate aldolase / (4S)-4-hydroxy-2-oxoglutarate aldolase: eda (HMY34_19290).

Formaldehyde assimilation, ribulose monophosphate pathway (module M00345, partly present)
1. D-Ribulose 5-phosphate + Formaldehyde <=> D-arabino-Hex-3-ulose 6-phosphate. Reaction R05338. No gene is listed for this step.
2. D-arabino-Hex-3-ulose 6-phosphate <=> D-Fructose 6-phosphate. Reaction R05339. No gene is listed for this step.
3. D-Fructose 6-phosphate => D-Fructose 1,6-bisphosphate. ATP + D-Fructose 6-phosphate <=> ADP + D-Fructose 1,6-bisphosphate (R00756, EC 2.7.1.11). Catalysed by ATP-dependent phosphofructokinase / diphosphate-dependent phosphofructokinase: HMY34_11200.
4. D-Fructose 1,6-bisphosphate <=> D-Glyceraldehyde 3-phosphate. D-Fructose 1,6-bisphosphate <=> Glycerone phosphate + D-Glyceraldehyde 3-phosphate (R01068, EC 4.1.2.13). Catalysed by fructose-bisphosphate aldolase, class II: HMY34_11335.

Further reactions
* D-Ribose 5-phosphate <=> 5-Phospho-alpha-D-ribose 1-diphosphate. ATP + D-Ribose 5-phosphate <=> AMP + 5-Phospho-alpha-D-ribose 1-diphosphate (R01049, EC 2.7.6.1). Catalysed by ribose-phosphate pyrophosphokinase: HMY34_15860.
* D-Xylulose 5-phosphate => D-Glyceraldehyde 3-phosphate. D-Xylulose 5-phosphate + Orthophosphate <=> Acetyl phosphate + D-Glyceraldehyde 3-phosphate + H2O (R01621, EC 4.1.2.9). Catalysed by xylulose-5-phosphate/fructose-6-phosphate phosphoketolase: HMY34_00350.
* D-Fructose 6-phosphate <=> D-Fructose 1,6-bisphosphate. Diphosphate + D-Fructose 6-phosphate <=> Orthophosphate + D-Fructose 1,6-bisphosphate (R00764, EC 2.7.1.90). Catalysed by ATP-dependent phosphofructokinase / diphosphate-dependent phosphofructokinase: HMY34_11200.
* D-Fructose 1,6-bisphosphate => D-Fructose 6-phosphate. D-Fructose 1,6-bisphosphate + H2O <=> D-Fructose 6-phosphate + Orthophosphate (R00762, EC 3.1.3.11). Catalysed by fructose-1,6-bisphosphatase I: HMY34_09065.
* alpha-D-Glucose 6-phosphate <=> beta-D-Fructose 6-phosphate (R02740, EC 5.3.1.9). Catalysed by glucose-6-phosphate isomerase: pgi.
* D-Glycerate => 2-Phospho-D-glycerate. D-Glycerate + ATP <=> 2-Phospho-D-glycerate + ADP (R08572, EC 2.7.1.165). Catalysed by glycerate 2-kinase: HMY34_02950.
* D-Ribose <=> D-Ribose 5-phosphate. ATP + D-Ribose <=> ADP + D-Ribose 5-phosphate (R01051, EC 2.7.1.15). Catalysed by ribokinase: HMY34_13405.
* alpha-D-Ribose 1-phosphate <=> D-Ribose 5-phosphate (R01057, EC 5.4.2.2). Catalysed by phosphoglucomutase: HMY34_15555; phosphomannomutase / phosphoglucomutase: HMY34_02215.
* Deoxyribose <=> 2-Deoxy-D-ribose 5-phosphate. 2-Deoxy-D-ribose 5-phosphate + ADP <=> Deoxyribose + ATP (R02750, EC 2.7.1.15). Catalysed by ribokinase: HMY34_13405.

Modules complete in this genome
* Pentose phosphate pathway (Pentose phosphate cycle) (M00004)
* PRPP biosynthesis, ribose-5P => PRPP (M00005)
* Pentose phosphate pathway, oxidative phase, glucose-6P => ribulose-5P (M00006)
* Pentose phosphate pathway, non-oxidative phase, fructose-6P => ribose-5P (M00007)
* Entner-Doudoroff pathway, glucose-6P => glyceraldehyde-3P + pyruvate (M00008)
